Organism: Oryza sativa japonica
Source: OryzaCyc PMN 17 (computationally predicted pathway/genome database)

Steps:
1. acetyl-CoA + H2O + oxaloacetate => citrate + coenzyme A + H+ (EC 2.3.3.3, 2.3.3.16, 2.3.3.1)
   enzyme: citrate (Re)-synthase, encoded by Os11g0538900, Os02g0232400, Os02g0194100, Os11g0623601
   follows step 6
2. citrate <=> cis-aconitate + H2O (EC 4.2.1.3)
   no enzyme is linked to this step in the database
3. cis-aconitate + H2O <=> D-threo-isocitrate (EC 4.2.1.3)
   no enzyme is linked to this step in the database
4. D-threo-isocitrate <=> glyoxylate + succinate (EC 4.1.3.1)
   enzyme: isocitrate lyase, encoded by Os07g0529000
5. acetyl-CoA + H2O + glyoxylate => H+ + (S)-malate + coenzyme A (EC 2.3.3.9)
   enzyme: malate synthase, encoded by Os04g0486950
6. (S)-malate + NAD+ <=> oxaloacetate + NADH + H+ (EC 1.1.1.37)
   enzyme: (S)-malate dehydrogenase (NAD(+), oxaloacetate-forming), encoded by Os08g0434300, Os01g0649100, Os12g0632700, Os05g0574400, Os07g0630800, Os03g0773800, Os01g0829800, Os04g0551200, Os10g0478200

Genes (15): Os11g0538900, Os02g0232400, Os02g0194100, Os11g0623601, Os07g0529000, Os04g0486950, Os08g0434300, Os01g0649100, Os12g0632700, Os05g0574400, Os07g0630800, Os03g0773800, Os01g0829800, Os04g0551200, Os10g0478200

Pathway name: glyoxylate cycle

Identifier: GLYOXYLATE-BYPASS
Pathway class: Generation of Precursor Metabolites and Energy
Part of: superpathway of glyoxylate cycle and fatty acid degradation
Linked pathways: acetyl-CoA -> pyruvate decarboxylation to acetyl CoA I
References: PMID 13430766, 627278

Summary:
Supporting evidence for this pathway in Oryza sativa Japonica Group: Enzyme(s) that catalyzes one or more of the key reactions in this pathway were predicted in Oryza sativa Japonica Group. Summary from MetaCyc: The glyoxylate cycle is a sequence of anaplerotic reactions (reactions that form metabolic intermediates for biosynthesis) that enables an organism to use substrates that enter central carbon metabolism at the level of acetyl-CoA as the sole carbon source. Such substrates include fatty acids, alcohols, and esters (often the products of fermentation), as well as waxes, alkenes, and methylated compounds. The pathway does not occur in vertebrates, but it is found in plants and certain bacteria, fungi, and invertebrates. The pathway is essentially a modified version of the TCA cycle I (prokaryotic) that bypasses those steps in the cycle that lead to a loss of CO2. Acetyl-CoA enters the cycle at two steps, but no carbon escapes it in the form of CO2. The glyoxylate cycle uses a two-step bypass. One key enzyme, isocitrate lyase (EC 4.1.3.1), converts D-threo-isocitrate to form succinate and glyoxylate. A second key enzyme, malate synthase (EC 2.3.3.9), condenses glyoxylate and a second molecule of acetyl-CoA to form (S)-malate. The subsequent oxidation of malate regenerates the initial acetyl-CoA acceptor molecule of the TCA cycle, oxaloacetate. Thus, the succinate that was formed by isocitrate lyase (EC 4.1.3.1) can be withdrawn from the cycle and used for cell carbon biosynthesis. The pathway was originally discovered in bacteria [PMID 13430766], but later was found to operate in some eukaryotic organisms as well. In plants the cycle is invovled in the metabolism of storage oils during germination of seeds. The cycle also operates in developing eggs of nematodes, where it converts triacylglycerols to carbohydrates [PMID 627278]. In Escherichia coli the pathway is active when growth on 2 carbon compounds requires conservation of 4 carbon TCA intermediates. Two acetyl-CoA are taken up per turn. The glyoxylate cycle is repressed during growth on glucose and induced by growth on acetate [PMID 2512996, 6378912, 6389540, 6329757]. It should be noted that some organisms possess alternative pathways that convert acetyl-CoA to 4 carbon biosynthetic intermediates, such as the ethylmalonyl-CoA pathway and the methylaspartate cycle.
